N-acetylneuraminate metabolism in Serilophus lunatus

Class: Amino-sugar metabolism. Proteins placed by automatic annotation (unreviewed entries).

Member: N-acylneuraminate cytidylyltransferase (EC 2.7.7.43). Genes: Cmas (SERLUN_R10955, A0A7L1DFJ0)
  an N-acylneuraminate + CTP = a CMP-N-acyl-beta-neuraminate + diphosphate [RHEA:11344]
